MapMan bin: Enzyme classification > EC_1 oxidoreductases
Species: Chondrus crispus
Database: MapMan bin assignment (Mercator4 X4, Ensembl Plants 39)
Identifier: 50.1
Parent bin: Enzyme classification
Child terms with annotated genes: Enzyme classification > EC_1 oxidoreductases > EC_1 > 1 oxidoreductase acting on CH-OH group of donor (13); Enzyme classification > EC_1 oxidoreductases > EC_1 > 2 oxidoreductase acting on aldehyde or oxo group of donor (4); Enzyme classification > EC_1 oxidoreductases > EC_1 > 3 oxidoreductase acting on CH-CH group of donor (12); Enzyme classification > EC_1 oxidoreductases > EC_1 > 4 oxidoreductase acting on CH-NH2 group of donor (6); Enzyme classification > EC_1 oxidoreductases > EC_1 > 8 oxidoreductase acting on sulfur group of donor (2); Enzyme classification > EC_1 oxidoreductases > EC_1 > 10 oxidoreductase acting on diphenol or related substance as donor (1); Enzyme classification > EC_1 oxidoreductases > EC_1 > 11 oxidoreductase acting on peroxide as acceptor (1); Enzyme classification > EC_1 oxidoreductases > EC_1 > 14 oxidoreductase acting on paired donor with incorporation or reduction of molecular oxygen (16); Enzyme classification > EC_1 oxidoreductases > EC_1 > 20 oxidoreductase acting on phosphorus or arsenic in donor (1)

Enzyme classification > EC_1 oxidoreductases > EC_1 > 1 oxidoreductase acting on CH-OH group of donor (13):
- CHC_T00004232001 (hypothetical protein)
- CHC_T00004418001 (hypothetical protein)
- CHC_T00004702001 (hypothetical protein)
- CHC_T00006708001 (hypothetical protein)
- CHC_T00007631001 (hypothetical protein)
- CHC_T00008374001 (3-ketodihydrosphingosine reductase)
- CHC_T00008461001 (Glycerol-3-phosphate dehydrogenase)
- CHC_T00008689001 (6-phosphogluconate dehydrogenase NAD-binding domain-containing protein)
- CHC_T00008852001 (Isocitrate dehydrogenase, NAD-dependent)
- CHC_T00009162001 (Isocitrate dehydrogenase, NAD-dependent)
- CHC_T00009372001 (alcohol dehydrogenase)
- CHC_T00009494001 (glycerol-3-phosphate dehydrogenase)
- CHC_T00009580001 (isocitrate dehydrogenase)

Enzyme classification > EC_1 oxidoreductases > EC_1 > 2 oxidoreductase acting on aldehyde or oxo group of donor (4):
- CHC_T00008341001 (aldehyde dehydrogenase, (NAD) activity)
- CHC_T00008575001 (succinic semialdehyde dehydrogenase)
- CHC_T00009523001 (glyceraldehyde 3-phosphate dehydrogenase)
- CHC_T00006349001 (hypothetical protein)

Enzyme classification > EC_1 oxidoreductases > EC_1 > 3 oxidoreductase acting on CH-CH group of donor (12):
- CHC_T00010019001 (NADH:flavin oxidoreductase/NADH oxidase)
- CHC_T00006537001 (hypothetical protein)
- CHC_T00006492001 (hypothetical protein)
- CHC_T00000381001 (hypothetical protein)
- CHC_T00004880001 (hypothetical protein)
- CHC_T00008594001 (trans-2-enoyl-CoA reductase)
- CHC_T00005514001 (hypothetical protein)
- CHC_T00005515001 (hypothetical protein)
- CHC_T00009377001 (NADH:flavin oxidoreductase/NADH oxidase)
- CHC_T00002160001 (hypothetical protein)
- CHC_T00003634001 (hypothetical protein)
- CHC_T00006493001 (hypothetical protein)

Enzyme classification > EC_1 oxidoreductases > EC_1 > 4 oxidoreductase acting on CH-NH2 group of donor (6):
CHC_T00007428001 CHC_T00006254001 CHC_T00007347001 CHC_T00007762001 CHC_T00007880001 CHC_T00005686001

Enzyme classification > EC_1 oxidoreductases > EC_1 > 8 oxidoreductase acting on sulfur group of donor (2):
CHC_T00001248001 CHC_T00003259001

Enzyme classification > EC_1 oxidoreductases > EC_1 > 10 oxidoreductase acting on diphenol or related substance as donor (1):
- CHC_T00009050001 (ascorbate oxidase)

Enzyme classification > EC_1 oxidoreductases > EC_1 > 11 oxidoreductase acting on peroxide as acceptor (1):
CHC_T00005923001

Enzyme classification > EC_1 oxidoreductases > EC_1 > 14 oxidoreductase acting on paired donor with incorporation or reduction of molecular oxygen (16):
- CHC_T00010245001 (cytochrome P450 family 808B-CYP808B1)
- CHC_T00009041001 (cytochrome P450 family 809A-CYP809A1)
- CHC_T00009144001 (cytochrome P450 family 805B-CYP805B1)
- CHC_T00009187001 (cytochrome P450 family 97G-CYP97G1)
- CHC_T00008302001 (cytochrome P450 family 805A-CYP805A1)
- CHC_T00008616001 (cytochrome P450 family 808G-CYP808G1)
- CHC_T00010004001 (cytochrome P450 family 808C-CYP808C1)
- CHC_T00008886001 (cytochrome P450 family 806A-CYP806A1)
- CHC_T00009499001 (cytochrome P450 family 808A-CYP808A1)
- CHC_T00009131001 (cytochrome P450 family 808D-CYP808D1)
- CHC_T00008663001 (cytochrome P450 family 808A-CYP808A2)
- CHC_T00008813001 (cytochrome P450 family 808H-CYP808H1)
- CHC_T00008799001 (cytochrome P450 family 805C-CYP805C1)
- CHC_T00008350001 (cytochrome P450 family 807A-CYP807A1)
- CHC_T00008672001 (cytochrome P450 family 808E-CYP808E1)
- CHC_T00009062001 (cytochrome P450 family 808F-CYP808F1)

Enzyme classification > EC_1 oxidoreductases > EC_1 > 20 oxidoreductase acting on phosphorus or arsenic in donor (1):
- CHC_T00006626001 (hypothetical protein)
